Organism: Ramlibacter montanisoli. Proteins placed by automatic annotation (unreviewed entries).

Sub-pathway: FAD from FMN
Step 1 of 1: FAD synthase (EC 2.7.7.2); riboflavin kinase (EC 2.7.1.26). Genes: HK415_22530 (A0A849KIT9)
  FMN + ATP + H(+) = FAD + diphosphate [RHEA:17237]
  riboflavin + ATP = FMN + ADP + H(+) [RHEA:14357]

Pathway: FAD biosynthesis (cofactor biosynthesis) in Ramlibacter montanisoli.
